# Glutathione metabolism - Pieris rapae (cabbage white)
KEGG pathway prap00480
Organism: Pieris rapae (cabbage white) (Eukaryotes > Animals > Insects > Lepidoptera)
Derived from the reference map by orthology, which does not show that the pathway is active here.
Class: Metabolism > Metabolism of other amino acids

Glutathione biosynthesis, glutamate => glutathione (module M00118, complete in this genome):
(1) L-Glutamate => gamma-L-Glutamyl-L-cysteine. ATP + L-Glutamate + L-Cysteine <=> ADP + Orthophosphate + gamma-L-Glutamyl-L-cysteine (R00894, EC 6.3.2.2). Catalysed by glutamate---cysteine ligase catalytic subunit: Gclc (110996419); glutamate---cysteine ligase regulatory subunit: Gclm (110995949).
(2) gamma-L-Glutamyl-L-cysteine => Glutathione. ATP + gamma-L-Glutamyl-L-cysteine + Glycine <=> ADP + Orthophosphate + Glutathione (R00497, EC 6.3.2.3). Catalysed by glutathione synthase: 111000383.

Further reactions:
* gamma-L-Glutamyl-L-cysteine => L-Cysteine + 5-Oxoproline. gamma-L-Glutamyl-L-cysteine <=> 5-Oxoproline + L-Cysteine (R02743, EC 4.3.2.9). Catalysed by gamma-glutamylcyclotransferase: 111003918.
* 5-Oxoproline => L-Glutamate. ATP + 5-Oxoproline + 2 H2O <=> ADP + Orthophosphate + L-Glutamate (R00251, EC 3.5.2.9). Catalysed by 5-oxoprolinase (ATP-hydrolysing): 110998731.
* Glutathione => Glutathione disulfide. Hydrogen peroxide + 2 Glutathione <=> Glutathione disulfide + 2 H2O (R00274, EC 1.11.1.9). Catalysed by glutathione peroxidase: Gtpx (110992621).
* Glutathione => Cys-Gly + L-Glutamate. Glutathione + H2O <=> Cys-Gly + L-Glutamate (R00494, EC 3.4.19.13). Catalysed by gamma-glutamyltranspeptidase / glutathione hydrolase: 110995210, 110995311; gamma-glutamyltranspeptidase / glutathione hydrolase / leukotriene-C4 hydrolase: 110994541, 110995480.
* Cys-Gly => Glycine + L-Cysteine. Cys-Gly + H2O <=> L-Cysteine + Glycine (R00899, EC 3.4.11.1, 3.4.11.2). Catalysed by leucyl aminopeptidase: Dip-B (110995991); aminopeptidase N: Apn2 (111000475), 111000476, 111001416, superdeath (110996973), 110992408, 111000481; cytosol aminopeptidase: S-Lap (110998160), 110997657.
* Glutathione disulfide <=> Glutathione. Pyrimidodiazepine + Glutathione disulfide + H2O <=> 6-Pyruvoyltetrahydropterin + 2 Glutathione (R03984, EC 1.5.4.1). Catalysed by pyrimidodiazepine synthase: GSTo3 (110993706), 110991775, 110991776.
* Glutathione + L-Amino acid => (5-L-Glutamyl)-L-amino acid + Cys-Gly. Glutathione + L-Amino acid <=> Cys-Gly + (5-L-Glutamyl)-L-amino acid (R01262, EC 2.3.2.2). Catalysed by gamma-glutamyltranspeptidase / glutathione hydrolase: 110995210, 110995311; gamma-glutamyltranspeptidase / glutathione hydrolase / leukotriene-C4 hydrolase: 110994541, 110995480.
* (5-L-Glutamyl)-L-amino acid <=> 5-Oxoproline + L-Amino acid (R03749, EC 4.3.2.9). Catalysed by gamma-glutamylcyclotransferase: 111003918.
* Glutathione => Glutathione disulfide. Insulin + 2 Glutathione <=> Reduced insulin + Glutathione disulfide (R02824, EC 1.8.4.2). Catalysed by protein-disulfide reductase (glutathione): 110997338.
* RX + Glutathione => R-S-Glutathione. RX + Glutathione <=> Halide + R-S-Glutathione (R03522, EC 2.5.1.18). Catalysed by glutathione S-transferase: 111001050, 111001053, 111002680, 111002681, GSTd1 (110998893), 111001088, 111001295, GSTt1 (111001296), 110993324, 111000241, 111000244, GSTd2 (111001578), 123689686, 123690204; prostaglandin-H2 D-isomerase / glutathione transferase: 110993924, 110993925, 110993926, 110993937, 110993939, 110993940, 111003791, 123690111.
* R-S-Glutathione => R-S-Cysteinylglycine + L-Glutamate. R-S-Glutathione + H2O <=> R-S-Cysteinylglycine + L-Glutamate (R03916, EC 2.3.2.2). Catalysed by gamma-glutamyltranspeptidase / glutathione hydrolase: 110995210, 110995311; gamma-glutamyltranspeptidase / glutathione hydrolase / leukotriene-C4 hydrolase: 110994541, 110995480.
* R-S-Cysteinylglycine => S-Substituted L-cysteine + Glycine. R-S-Cysteinylglycine + H2O <=> S-Substituted L-cysteine + Glycine (R04951, EC 3.4.11.1, 3.4.11.2). Catalysed by leucyl aminopeptidase: Dip-B; aminopeptidase N: Apn2, 111000476, 111001416, superdeath, 110992408, 111000481; cytosol aminopeptidase: S-Lap, 110997657.
* Glutathione => Glutathione disulfide. Protein dithiol + Glutathione disulfide <=> Protein disulfide + 2 Glutathione (R03915, EC 1.8.4.2). Catalysed by protein-disulfide reductase (glutathione): 110997338.
* Glutathione <=> Cys-Gly + 5-Oxoproline (R11861, EC 4.3.2.7). Catalysed by glutathione-specific gamma-glutamylcyclotransferase: 110992437, 111004354.
* Glutathione => Glutathione disulfide. 2 Glutathione + ROOH <=> Glutathione disulfide + H2O + ROH (R12578, EC 1.11.1.27). Catalysed by peroxiredoxin 6: Prx6a (110996318).
* Spermidine => Spermine. S-Adenosylmethioninamine + Spermidine <=> 5'-Methylthioadenosine + Spermine (R02869, EC 2.5.1.22). Catalysed by spermine synthase: Sms (110997871).
* Tryparedoxin => Tryparedoxin disulfide. 2'-Deoxyribonucleoside diphosphate + Tryparedoxin disulfide + H2O <=> Ribonucleoside diphosphate + Tryparedoxin (R08363, EC 1.17.4.1). Catalysed by ribonucleoside-diphosphate reductase subunit M2: RnrS (110994951).
* Trypanothione => Trypanothione disulfide. 2'-Deoxyribonucleoside diphosphate + Trypanothione disulfide + H2O <=> Ribonucleoside diphosphate + Trypanothione (R08364, EC 1.17.4.1). Catalysed by ribonucleoside-diphosphate reductase subunit M2: RnrS.
* NADP+ => NADPH. Isocitrate + NADP+ <=> 2-Oxoglutarate + CO2 + NADPH + H+ (R00267, EC 1.1.1.42). Catalysed by isocitrate dehydrogenase: 111004011, Idh (110994600).
* NADP+ => NADPH. 6-Phospho-D-gluconate + NADP+ <=> D-Ribulose 5-phosphate + CO2 + NADPH + H+ (R01528, EC 1.1.1.44). Catalysed by 6-phosphogluconate dehydrogenase: 110999278, 110996324.
* NADP+ => NADPH. beta-D-Glucose 6-phosphate + NADP+ <=> D-Glucono-1,5-lactone 6-phosphate + NADPH + H+ (R02736, EC 1.1.1.363, 1.1.1.49). Catalysed by glucose-6-phosphate 1-dehydrogenase: Zw (110998747).
* L-Ornithine => Putrescine. L-Ornithine <=> Putrescine + CO2 (R00670, EC 4.1.1.17). Catalysed by ornithine decarboxylase: 111002139, 111000390.
* Putrescine => Spermidine. S-Adenosylmethioninamine + Putrescine <=> 5'-Methylthioadenosine + Spermidine (R01920, EC 2.5.1.16). Catalysed by spermidine synthase: SpdS (111003697).
* Cadaverine => Aminopropylcadaverine. S-Adenosylmethioninamine + Cadaverine <=> 5'-Methylthioadenosine + Aminopropylcadaverine (R08359, EC 2.5.1.16). Catalysed by spermidine synthase: SpdS.

Modules complete in this genome:
* Glutathione biosynthesis, glutamate => glutathione (M00118)
